# Two-component system - Pseudomonas oryzihabitans PRS08-11306
KEGG pathway ppsl02020
Organism: Pseudomonas oryzihabitans PRS08-11306 (Prokaryotes > Bacteria > other Gammaproteobacteria > Pseudomonas)
Genes are placed on KEGG's reference pathway by orthology. The organism may not use every step.
Class: Environmental Information Processing > Signal transduction

Two-component signal transduction systems enable bacteria to sense, respond, and adapt to changes in their environment or in their intracellular state. Each two-component system consists of a sensor protein-histidine kinase (HK) and a response regulator (RR). In the prototypical two-component pathway, the sensor HK phosphorylates its own conserved His residue in response to a signal(s) in the environment. Subsequently, the phosphoryl group of HK is transferred onto a specific Asp residue on the RR. The activated RR can then effect changes in cellular physiology, often by regulating gene expression. Two-component pathways thus often enable cells to sense and respond to stimuli by inducing changes in transcription.

[Interactions and regulation (reference wiring, genes placed by orthology)]
* Orthophosphate is linked to BJP27_13285 [phoR] (relation type not given).
* BJP27_13285 [phoR] activates BJP27_13280 [phoB] by phosphorylation.
* Magnesium cation is linked to BJP27_13035 [phoQ] (relation type not given).
* BJP27_13035 [phoQ] activates BJP27_13040 [phoP] by phosphorylation.
* Polymyxin B is linked to BJP27_13035 [phoQ] (relation type not given).
* Potassium cation is linked to BJP27_12160 [envZ] (relation type not given).
* BJP27_12160 [envZ] activates BJP27_12170 [ompR] by phosphorylation.
* BJP27_02935 [cpxR] induces expression of BJP27_19165 [degP].
* BJP27_22395 [csrA] induces expression of BJP27_04855 [barA].
* BJP27_04855 [barA] activates BJP27_01140 [uvrY] by phosphorylation.
* Copper is linked to BJP27_07640 [cusS]/BJP27_21385 [cusS] (relation type not given).
* BJP27_07640 [cusS]/BJP27_21385 [cusS] activates BJP27_07635 [cusR]/BJP27_21390 [cusR] by phosphorylation.
* BJP27_22165 [baeS] activates BJP27_22160 [baeR] by phosphorylation.
* BJP27_22160 [baeR] represses expression of BJP27_02585 [mdtA]/BJP27_22185 [mdtA], BJP27_02580 [mdtB]/BJP27_22180 [mdtB] and BJP27_02575 [mdtC]/BJP27_22175 [mdtC].
* L-Noradrenaline/L-Adrenaline activates BJP27_10055 [qseC]/BJP27_12240 [qseC]/BJP27_13330 [qseC].
* BJP27_10055 [qseC]/BJP27_12240 [qseC]/BJP27_13330 [qseC] activates BJP27_10050 [qseB]/BJP27_12235 [qseB]/BJP27_13325 [qseB] by phosphorylation.
* BJP27_10050 [qseB]/BJP27_12235 [qseB]/BJP27_13325 [qseB] induces expression of BJP27_06640 [fliC]/BJP27_06645 [fliC], fliA and motC/BJP27_11580 [motA].
* Potassium cation activates BJP27_03075 [kdpD].
* BJP27_03075 [kdpD] activates BJP27_03080 [kdpE] by phosphorylation.
* BJP27_03080 [kdpE] induces expression of BJP27_03060 [kdpA], BJP27_03065 [kdpB], BJP27_03070 [kdpC] and BJP27_03055 [kdpF].
* BJP27_19095 [tctE] activates BJP27_19090 [tctD] by phosphorylation.
* BJP27_19090 [tctD] induces expression of BJP27_01035 [tctA]/BJP27_19075 [tctA]/BJP27_22625 [tctA], BJP27_01040 [tctB]/BJP27_19080 [tctB]/BJP27_22620 [tctB] and BJP27_01045 [tctC]/BJP27_19085 [tctC]/BJP27_22615 [tctC].
* Nitrogen is linked to BJP27_12470 [glnL] (relation type not given).
* BJP27_12470 [glnL] activates BJP27_12475 [glnG] by phosphorylation.
* BJP27_12475 [glnG] induces expression of BJP27_01555 [glnA] group (BJP27_01555 [glnA], BJP27_09845 [glnA], BJP27_09855 [glnA], BJP27_12455 [glnA]).
* Succinate/(S)-Malate/L-Aspartate is linked to BJP27_13290 [dctB]/BJP27_13565 [dctB] (relation type not given).
* BJP27_13290 [dctB]/BJP27_13565 [dctB] activates BJP27_13335 [dctD]/BJP27_13570 [dctD] by phosphorylation.
* BJP27_13335 [dctD]/BJP27_13570 [dctD] induces expression of BJP27_03390 [dctA]/BJP27_06940 [dctA].
* BJP27_09640 [pilS] activates the complex of BJP27_09645 [pilR] + BJP27_20745 [rpoN] by phosphorylation.
* The complex of BJP27_09645 [pilR] + BJP27_20745 [rpoN] induces expression of BJP27_09530 [pilA].
* BJP27_13885 [kinB] activates BJP27_13880 [algB] by phosphorylation.
* L-Noradrenaline/L-Adrenaline is linked to BJP27_10055 [qseC]/BJP27_12240 [qseC]/BJP27_13330 [qseC] (relation type not given).
* The complex of BJP27_17815 [pilJ] + BJP27_17825 [chpA] + BJP27_17810 [pilI] activates BJP27_17800 [pilG] and BJP27_17805 [pilH] by phosphorylation.
* The complex of BJP27_06310 [cheA]/BJP27_23600 [cheA] + BJP27_00780 [aer] group (BJP27_00780 [aer], BJP27_00200 [mcp], BJP27_00210 [mcp], BJP27_00640 [mcp], BJP27_01445 [mcp], BJP27_02830 [mcp], BJP27_03330 [mcp], BJP27_03480 [mcp], BJP27_03595 [mcp], BJP27_03965 [mcp], BJP27_05325 [mcp], BJP27_05635 [mcp], BJP27_06870 [mcp], BJP27_07685 [mcp], BJP27_09005 [mcp], BJP27_09905 [mcp], BJP27_09975 [mcp], BJP27_10180 [mcp], BJP27_11100 [mcp], BJP27_11105 [mcp], BJP27_12665 [mcp], BJP27_12895 [mcp], BJP27_13940 [mcp], BJP27_14010 [mcp], BJP27_14015 [mcp], BJP27_14080 [mcp], BJP27_14090 [mcp], BJP27_14735 [mcp], BJP27_15300 [mcp], BJP27_15305 [mcp], BJP27_15940 [mcp], BJP27_17910 [mcp], BJP27_18460 [mcp], BJP27_18465 [mcp], BJP27_18750 [mcp], BJP27_19455 [mcp], BJP27_20235 [mcp], BJP27_20260 [mcp], BJP27_20380 [mcp], BJP27_21215 [mcp], BJP27_21220 [mcp], BJP27_21305 [mcp], BJP27_22140 [mcp], BJP27_22910 [mcp], BJP27_23105 [mcp], BJP27_23535 [mcp], BJP27_23585 [mcp], BJP27_23605 [mcp], BJP27_23610 [mcp], BJP27_23615 [mcp], BJP27_23625 [mcp]) + BJP27_00205 [cheW] group (BJP27_00205 [cheW], BJP27_03970 [cheW], BJP27_06280 [cheW], BJP27_06285 [cheW], BJP27_23620 [cheW], BJP27_23630 [cheW]) activates BJP27_06320 [cheY]/BJP27_23590 [cheY], BJP27_06305 [cheB] group (BJP27_06305 [cheB], BJP27_16040 [cheB], BJP27_23645 [cheB], BJP27_10255 [cheBR]) and BJP27_06745 [cheV]/BJP27_23315 [cheV] by phosphorylation.
* BJP27_06305 [cheB] group inhibits BJP27_00780 [aer] group by demethylation.
* BJP27_06740 [cheR] group (BJP27_06740 [cheR], BJP27_16035 [cheR], BJP27_23635 [cheR], BJP27_10255 [cheBR]) activates BJP27_00780 [aer] group by methylation.
* The complex of BJP27_04720 [wspA] + BJP27_04725 [wspB]/BJP27_04735 [wspD] + BJP27_04740 [wspE] activates BJP27_04750 [wspR] and BJP27_04745 [wspF] by phosphorylation.
* BJP27_04745 [wspF] inhibits BJP27_04720 [wspA] by demethylation.
* BJP27_04750 [wspR] is linked to 3',5'-Cyclic diGMP (relation type not given).
* BJP27_17825 [chpA] activates BJP27_17830 [chpB] by phosphorylation.
* BJP27_17830 [chpB] inhibits BJP27_17815 [pilJ] by demethylation.
* BJP27_17820 [pilK] activates BJP27_17815 [pilJ] by methylation.
* BJP27_04730 [wspC] activates BJP27_04720 [wspA] by methylation.
* BJP27_15710 [algZ] activates BJP27_15715 [algR] by phosphorylation.
* BJP27_06615 [flrA] induces expression of BJP27_06610 [flrB].
* BJP27_06610 [flrB] activates BJP27_06605 [flrC] by phosphorylation.
* BJP27_20745 [rpoN] induces expression of BJP27_06610 [flrB].
* BJP27_20615 [regB] activates BJP27_20620 [regA] by phosphorylation.
* BJP27_20620 [regA] induces expression of BJP27_09060 [CYC], BJP27_08155 [UQCRFS1], BJP27_08150 [CYTB], BJP27_08145 [CYC1], BJP27_04030 [cydA]/BJP27_04085 [cydA]/BJP27_19465 [cydA], BJP27_04035 [cydB]/BJP27_04090 [cydB]/BJP27_19470 [cydB] and BJP27_04095 [cydX].
* BJP27_06755 [flgM] inhibits fliA.

[Genes]
* BJP27_00200: chemotaxis protein [K03406]
* BJP27_00205: chemotaxis protein CheW [K03408]
* BJP27_00210: chemotaxis protein [K03406]
* BJP27_00235: acetyl-CoA acetyltransferase [K00626; EC 2.3.1.9]
* BJP27_00300: cellulase [K01179; EC 3.2.1.4]
* BJP27_00640: methyl-accepting chemotaxis protein [K03406]
* BJP27_00780: chemotaxis protein [K03776]
* BJP27_01035: tricarboxylate transporter [K07793]
* BJP27_01040: tripartite tricarboxylate transporter TctB [K07794]
* BJP27_01045: tricarboxylate transporter [K07795]
* BJP27_01140: two-component system response regulator UvrY [K07689]
* BJP27_01445: methyl-accepting chemotaxis protein [K03406]
* BJP27_01555: glutamine synthetase [K01915; EC 6.3.1.2]
* BJP27_01680: hypothetical protein [K07165]
* BJP27_01685: RNA polymerase subunit sigma [K23514]
* BJP27_02220: alkaline phosphatase [K01113; EC 3.1.3.1]
* BJP27_02380: porin [K18093; EC 3.4.21.-]
* BJP27_02575: acriflavine resistance protein B [K07789]
* BJP27_02580: multidrug transporter subunit MdtC [K07788]
* BJP27_02585: multidrug transporter subunit MdtA [K07799]
* BJP27_02610: hypothetical protein [K02040]
* BJP27_02830: chemotaxis protein [K03406]
* BJP27_02935: DNA-binding response regulator [K07662]
* BJP27_03055: potassium-transporting ATPase subunit F [K01545]
* BJP27_03060: potassium-transporting ATPase subunit KdpA [K01546]
* BJP27_03065: potassium-transporting ATPase subunit B [K01547; EC 7.2.2.6]
* BJP27_03070: potassium-transporting ATPase subunit C [K01548]
* BJP27_03075: histidine kinase [K07646; EC 2.7.13.3]
* BJP27_03080: DNA-binding response regulator [K07667]
* BJP27_03330: methyl-accepting chemotaxis protein [K03406]
* BJP27_03390: dicarboxylate/amino acid:cation symporter [K11103]
* BJP27_03480: methyl-accepting chemotaxis protein [K03406]
* BJP27_03595: histidine kinase [K03406]
* BJP27_03965: methyl-accepting chemotaxis protein [K03406]
* BJP27_03970: hypothetical protein [K03408]
* BJP27_04030: cytochrome ubiquinol oxidase subunit I [K00425; EC 7.1.1.7]
* BJP27_04035: cytochrome d ubiquinol oxidase subunit II [K00426; EC 7.1.1.7]
* BJP27_04085: cytochrome d terminal oxidase subunit 1 [K00425; EC 7.1.1.7]
* BJP27_04090: cytochrome d ubiquinol oxidase subunit II [K00426; EC 7.1.1.7]
* BJP27_04095: cyd operon protein YbgT [K00424; EC 7.1.1.7]
* BJP27_04720: chemotaxis protein [K13487]
* BJP27_04725: chemotaxis protein CheW [K13488]
* BJP27_04730: chemotaxis protein [K13486]
* BJP27_04735: chemotaxis protein CheW [K13489]
* BJP27_04740: hybrid sensor histidine kinase/response regulator [K13490]
* BJP27_04745: chemotaxis response regulator protein-glutamate methylesterase [K13491; EC 3.1.1.61]
* BJP27_04750: diguanylate cyclase response regulator [K11444; EC 2.7.7.65]
* BJP27_04855: hybrid sensor histidine kinase/response regulator [K07678; EC 2.7.13.3]
* BJP27_04880: hypothetical protein [K14205; EC 2.3.2.3]
* BJP27_04925: response regulator [K07668]
* BJP27_05325: chemotaxis protein [K03406]
* BJP27_05370: hypothetical protein [K07165]
* BJP27_05635: chemotaxis protein [K03406]
* BJP27_06280: chemotaxis protein CheW [K03408]
* BJP27_06285: chemotaxis protein CheW [K03408]
* motC (BJP27_06300): flagellar motor protein [K02556]
* BJP27_06305: chemotaxis response regulator protein-glutamate methylesterase [K03412; EC 3.1.1.61, 3.5.1.44]
* BJP27_06310: chemotaxis protein CheA [K03407; EC 2.7.13.3]
* BJP27_06320: response regulator [K03413]
* fliA (BJP27_06325): RNA polymerase sigma factor FliA [K02405]
* BJP27_06395: histidine kinase [K20976]
* BJP27_06605: sigma-54-dependent Fis family transcriptional regulator [K10943]
* BJP27_06610: PAS domain-containing sensor histidine kinase [K10942; EC 2.7.13.3]
* BJP27_06615: sigma-54-dependent Fis family transcriptional regulator [K10941]
* BJP27_06640: branched-chain alpha-keto acid dehydrogenase subunit E2 [K02406]
* BJP27_06645: branched-chain alpha-keto acid dehydrogenase subunit E2 [K02406]
* BJP27_06740: chemotaxis protein [K00575; EC 2.1.1.80]
* BJP27_06745: chemotaxis protein CheW [K03415]
* BJP27_06755: flagellar biosynthesis anti-sigma factor FlgM [K02398]
* BJP27_06870: methyl-accepting chemotaxis protein [K03406]
* BJP27_06940: C4-dicarboxylate transporter DctA [K11103]
* BJP27_07600: histidine kinase [K11354; EC 2.7.13.3]
* BJP27_07635: DNA-binding response regulator [K07665]
* BJP27_07640: two-component sensor histidine kinase [K07644; EC 2.7.13.3]
* BJP27_07650: porin [K18093; EC 3.4.21.-]
* BJP27_07685: chemotaxis protein [K03406]
* BJP27_08145: cytochrome c1 [K00413]
* BJP27_08150: cytochrome b [K00412]
* BJP27_08155: ubiquinol-cytochrome c reductase iron-sulfur subunit [K00411; EC 7.1.1.8]
* BJP27_08165: protein-tyrosine-phosphatase [K25307; EC 3.1.3.48]
* BJP27_08535: C4-dicarboxylate ABC transporter [K11688]
* BJP27_09005: chemotaxis protein [K03406]
* BJP27_09060: cytochrome c family protein [K08738]
* BJP27_09140: channel protein TolC [K12340]
* BJP27_09205: channel protein TolC [K12340]
* BJP27_09460: endoglucanase [K01179; EC 3.2.1.4]
* BJP27_09530: prepilin-type N-terminal cleavage/methylation domain-containing protein [K02650]
* BJP27_09640: PAS domain-containing sensor histidine kinase [K02668; EC 2.7.13.3]
* BJP27_09645: sigma-54-dependent Fis family transcriptional regulator [K02667]
* BJP27_09845: glutamine synthetase [K01915; EC 6.3.1.2]
* BJP27_09855: glutamine synthetase [K01915; EC 6.3.1.2]
* BJP27_09905: chemotaxis protein [K03406]
* BJP27_09975: methyl-accepting chemotaxis protein [K03406]
* BJP27_10015: phosphate ABC transporter substrate-binding protein PstS [K02040]
* BJP27_10050: DNA-binding response regulator [K07666]
* BJP27_10055: two-component sensor histidine kinase [K07645; EC 2.7.13.3]
* BJP27_10180: chemotaxis protein [K03406]
* BJP27_10255: chemotaxis protein [K13924; EC 2.1.1.80, 3.1.1.61]
* BJP27_11100: chemotaxis protein [K03406]
* BJP27_11105: chemotaxis protein [K03406]
* BJP27_11460: response regulator [K13589]
* BJP27_11580: flagellar motor stator protein MotA [K02556]
* BJP27_12160: two-component sensor histidine kinase [K07638; EC 2.7.13.3]
* BJP27_12170: two-component system response regulator OmpR [K07659]
* BJP27_12225: endoglucanase [K01179; EC 3.2.1.4]
* BJP27_12235: DNA-binding response regulator [K07666]
* BJP27_12240: two-component sensor histidine kinase [K07645; EC 2.7.13.3]
* BJP27_12455: type I glutamate--ammonia ligase [K01915; EC 6.3.1.2]
* BJP27_12470: two-component system sensor histidine kinase NtrB [K07708; EC 2.7.13.3]
* BJP27_12475: nitrogen regulation protein NR(I) [K07712]
* BJP27_12665: methyl-accepting chemotaxis protein [K03406]
* BJP27_12895: methyl-accepting chemotaxis protein [K03406]
* BJP27_13035: two-component sensor PhoQ [K07637; EC 2.7.13.3]
* BJP27_13040: DNA-binding response regulator [K07660]
* BJP27_13280: phosphate regulon transcriptional regulatory protein PhoB [K07657]
* BJP27_13285: phosphate regulon sensor histidine kinase PhoR [K07636; EC 2.7.13.3]
* BJP27_13290: two-component sensor histidine kinase [K10125; EC 2.7.13.3]
* BJP27_13325: DNA-binding response regulator [K07666]
* BJP27_13330: two-component sensor histidine kinase [K07645; EC 2.7.13.3]
* BJP27_13335: DNA-binding response regulator [K10126]
* BJP27_13565: sensor histidine kinase [K10125; EC 2.7.13.3]
* BJP27_13570: Fis family transcriptional regulator [K10126]
* BJP27_13880: sigma-54-dependent Fis family transcriptional regulator [K11384]
* BJP27_13885: PAS domain-containing sensor histidine kinase [K11383; EC 2.7.13.3]
* BJP27_13940: methyl-accepting chemotaxis protein [K03406]
* BJP27_14010: methyl-accepting chemotaxis protein [K03406]
* BJP27_14015: methyl-accepting chemotaxis protein [K03406]
* BJP27_14080: methyl-accepting chemotaxis protein [K03406]
* BJP27_14090: hypothetical protein [K03406]
* BJP27_14230: chromosomal replication initiation protein DnaA [K02313]
* BJP27_14490: class C beta-lactamase [K01467; EC 3.5.2.6]
* BJP27_14735: chemotaxis protein [K03406]
* BJP27_15005: C4-dicarboxylate ABC transporter permease [K11690]
* BJP27_15010: C4-dicarboxylate ABC transporter permease [K11689]
* BJP27_15015: C4-dicarboxylate ABC transporter [K11688]
* BJP27_15045: acetyl-CoA acetyltransferase [K00626; EC 2.3.1.9]
* BJP27_15075: UDP-4-amino-4-deoxy-L-arabinose--oxoglutarate aminotransferase [K07806; EC 2.6.1.87]
* BJP27_15135: phosphate-binding protein [K02040]
* BJP27_15300: methyl-accepting chemotaxis protein [K03406]
* BJP27_15305: methyl-accepting chemotaxis protein [K03406]
* BJP27_15380: oxalate/formate MFS antiporter [K08177]
* BJP27_15535: capsular biosynthesis protein [K01991]
* BJP27_15540: endoglucanase [K01179; EC 3.2.1.4]
* BJP27_15565: tyrosine-protein kinase [K16692; EC 2.7.10.3]
* BJP27_15570: phosphotyrosine protein phosphatase [K25307; EC 3.1.3.48]
* BJP27_15620: tyrosine-protein kinase [K16692; EC 2.7.10.3]
* BJP27_15710: alginate O-acetyltransferase [K08082; EC 2.7.13.3]
* BJP27_15715: DNA-binding response regulator [K08083]
* BJP27_15940: methyl-accepting chemotaxis protein [K03406]
* BJP27_15965: type I secretion protein TolC [K12340]
* BJP27_16035: chemotaxis protein CheR [K00575; EC 2.1.1.80]
* BJP27_16040: chemotaxis protein CheB [K03412; EC 3.1.1.61, 3.5.1.44]
* BJP27_16260: transcriptional regulator Crp [K10914]
* BJP27_16335: response regulator [K07713]
* BJP27_17800: pilus assembly protein PilG [K02657]
* BJP27_17805: two-component system response regulator [K02658]
* BJP27_17810: chemotaxis protein CheW [K02659]
* BJP27_17815: chemotaxis protein [K02660]
* BJP27_17820: methyltransferase [K02661]
* BJP27_17825: hybrid sensor histidine kinase/response regulator [K06596]
* BJP27_17830: chemotaxis protein CheB [K06597]
* BJP27_17835: chemotaxis protein [K06598]
* BJP27_17910: chemotaxis protein [K03406]
* BJP27_18065: glutaminase [K01425; EC 3.5.1.2]
* BJP27_18460: hypothetical protein [K03406]
* BJP27_18465: hypothetical protein [K03406]
* BJP27_18750: HAMP domain-containing protein [K03406]
* BJP27_19075: tripartite tricarboxylate transporter TctA [K07793]
* BJP27_19080: hypothetical protein [K07794]
* BJP27_19085: tricarboxylic transporter [K07795]
* BJP27_19090: DNA-binding response regulator [K07774]
* BJP27_19095: histidine kinase [K07649; EC 2.7.13.3]
* BJP27_19165: serine peptidase [K04771; EC 3.4.21.107]
* BJP27_19455: methyl-accepting chemotaxis protein [K03406]
* BJP27_19465: cytochrome ubiquinol oxidase subunit I [K00425; EC 7.1.1.7]
* BJP27_19470: cytochrome d ubiquinol oxidase subunit II [K00426; EC 7.1.1.7]
* BJP27_20235: methyl-accepting chemotaxis protein [K03406]
* BJP27_20260: chemotaxis protein [K03406]
* BJP27_20320: tyrosine protein kinase [K16692; EC 2.7.10.3]
* BJP27_20380: hypothetical protein [K03406]
* BJP27_20615: histidine kinase [K15011; EC 2.7.13.3]
* BJP27_20620: two-component system response regulator [K15012]
* BJP27_20745: RNA polymerase factor sigma-54 [K03092]
* BJP27_20855: [protein-PII] uridylyltransferase [K00990; EC 2.7.7.59]
* BJP27_21215: chemotaxis protein [K03406]
* BJP27_21220: chemotaxis protein [K03406]
* BJP27_21305: hypothetical protein [K03406]
* BJP27_21365: alkaline phosphatase [K01113; EC 3.1.3.1]
* BJP27_21385: two-component sensor histidine kinase [K07644; EC 2.7.13.3]
* BJP27_21390: DNA-binding response regulator [K07665]
* BJP27_21540: porin [K18093; EC 3.4.21.-]
* BJP27_21565: ATPase [K11354; EC 2.7.13.3]
* BJP27_22025: D-alanyl-D-alanine dipeptidase [K08641; EC 3.4.13.22]
* BJP27_22140: methyl-accepting chemotaxis protein [K03406]
* BJP27_22160: two-component system response regulator BaeR [K07664]
* BJP27_22165: two-component sensor histidine kinase [K07642; EC 2.7.13.3]
* BJP27_22175: multidrug transporter subunit MdtC [K07789]
* BJP27_22180: multidrug transporter subunit MdtC [K07788]
* BJP27_22185: multidrug transporter subunit MdtA [K07799]
* BJP27_22395: carbon storage regulator [K03563]
* BJP27_22615: hypothetical protein [K07795]
* BJP27_22620: tripartite tricarboxylate transporter TctB [K07794]
* BJP27_22625: hypothetical protein [K07793]
* BJP27_22795: acetyl-CoA acetyltransferase [K00626; EC 2.3.1.9]
* BJP27_22835: Short chain fatty acid transporter [K02106]
* BJP27_22840: acetyl-CoA acetyltransferase [K00626; EC 2.3.1.9]
* BJP27_22910: histidine kinase [K03406]
* BJP27_23105: methyl-accepting chemotaxis protein [K03406]
* BJP27_23120: C4-dicarboxylate ABC transporter [K11688]
* BJP27_23315: chemotaxis protein CheW [K03415]
* BJP27_23475: cellulase [K01179; EC 3.2.1.4]
* BJP27_23535: chemotaxis protein [K03406]
* BJP27_23585: chemotaxis protein [K03406]
* BJP27_23590: two-component system response regulator [K03413]
* BJP27_23600: chemotaxis protein CheA [K03407; EC 2.7.13.3]
* BJP27_23605: methyl-accepting chemotaxis protein [K03406]
* BJP27_23610: methyl-accepting chemotaxis protein [K03406]
* BJP27_23615: chemotaxis protein [K03406]
* BJP27_23620: chemotaxis protein CheW [K03408]
* BJP27_23625: methyl-accepting chemotaxis protein [K03406]
* BJP27_23630: hypothetical protein [K03408]
* BJP27_23635: SAM-dependent methyltransferase [K00575; EC 2.1.1.80]
* BJP27_23645: chemotaxis response regulator protein-glutamate methylesterase [K03412; EC 3.1.1.61, 3.5.1.44]

[Compounds on the reference map, across all species]
Oxygen; Orthophosphate; Pyruvate; L-Glutamate; D-Glucose; Manganese; Oxaloacetate; Zinc cation; Succinate; L-Aspartate; L-Glutamine; Copper; Nitrite; D-Glucose 6-phosphate; Fumarate; (S)-Malate; Citrate; Acetoacetate; CO; Potassium cation; Nitrate; Hydrogen; Nickel; Magnesium cation; Ubiquinone; Nitric oxide; L-Noradrenaline; Nitrogen; L-Adrenaline; Menaquinone; L-Fucose; Trimethylamine N-oxide; Bacitracin; Tetrathionate; (3R)-3-Hydroxydodecanoyl-[acyl-carrier protein]; 2-Demethylmenaquinone; Fe-enterobactin; Vancomycin; Lead; Polymyxin B; N-(3-(S)-Hydroxybutyryl)homoserine lactone; 3-Hydroxy-palmitic acid methyl ester; Ramoplanin A2; Colistin sulfate; Fe3+; AI-2; 3',5'-Cyclic diGMP; CAI-1; 12-Methyltetradecanoic acid; cis-11-Methyl-2-dodecenoic acid; AIP-1; CSP; AIP-2; AIP-3; AIP-4; AgrD1 peptide

[Related pathways]
* Oxidative phosphorylation; Peptidoglycan biosynthesis; Nitrogen metabolism; Bacterial chemotaxis; Flagellar assembly; Bacterial secretion system
